Lysine degradation - Thiomicrospira aerophila
KEGG pathway tao00310
Organism: Thiomicrospira aerophila (Prokaryotes > Bacteria > other Gammaproteobacteria > Thiomicrospira)
Derived from the reference map by orthology, which does not show that the pathway is active here.
Class: Metabolism > Amino acid metabolism

[Reactions]
  5-Oxopentanoate <=> Glutarate. 5-Oxopentanoate + NAD+ + H2O <=> Glutarate + NADH + H+ (R02401, EC 1.2.1.20). Catalysed by succinate-semialdehyde dehydrogenase / glutarate-semialdehyde dehydrogenase: THIAE_01690.
  Enzyme N6-(dihydrolipoyl)lysine => Enzyme N6-(lipoyl)lysine. Enzyme N6-(dihydrolipoyl)lysine + NAD+ <=> Enzyme N6-(lipoyl)lysine + NADH + H+ (R07618, EC 1.8.1.4). Catalysed by dihydrolipoyl dehydrogenase: THIAE_02515, THIAE_05490.
  D-Lysine <=> 6-Amino-2-oxohexanoate. D-Lysine + 2-Oxo acid <=> 6-Amino-2-oxohexanoate + D-Amino acid (R02851, EC 2.6.1.21). Catalysed by D-alanine transaminase: THIAE_02410.

[Compounds on the reference map, across all species]
Acetyl-CoA; 2-Oxoglutarate; Glycine; Succinate; L-Lysine; Thiamin diphosphate; Butanoyl-CoA; Acetoacetate; 2-Oxoadipate; Acetoacetyl-CoA; L-Pipecolate; 5-Aminopentanoate; N6-(L-1,3-Dicarboxypropyl)-L-lysine; (S)-2,3,4,5-Tetrahydropyridine-2-carboxylate; Carnitine; Glutarate; Glutaryl-CoA; D-Lysine; Crotonoyl-CoA; L-2-Aminoadipate; 5-Aminopentanamide; (R)-2-Hydroxyglutarate; (3S)-3,6-Diaminohexanoate; (S)-3-Hydroxybutanoyl-CoA; 4-Trimethylammoniobutanal; 4-Trimethylammoniobutanoate; (3S,5S)-3,5-Diaminohexanoate; Procollagen 5-hydroxy-L-lysine; (3S)-3-Hydroxy-N6,N6,N6-trimethyl-L-lysine; Cadaverine; Protein lysine; N6-Acetyl-L-lysine; 5-Acetamidopentanoate; (S)-2-Hydroxyglutarate; 6-Amino-2-oxohexanoate; 5-Oxopentanoate; 5-Phosphooxy-L-lysine; (S)-5-Amino-3-oxohexanoic acid; N6,N6,N6-Trimethyl-L-lysine; D-Lysopine; L-2-Aminoadipate 6-semialdehyde; Delta1-Piperideine-2-carboxylate; 5-(D-Galactosyloxy)-L-lysine-procollagen; (2R,5S)-2,5-Diaminohexanoate; L-3-Aminobutyryl-CoA; Protein N6-methyl-L-lysine; Protein N6,N6-dimethyl-L-lysine; Protein N6,N6,N6-trimethyl-L-lysine; 6-Acetamido-2-oxohexanoate; 2-Amino-5-oxohexanoate; [Dihydrolipoyllysine-residue succinyltransferase] S-glutaryldihydrolipoyllysine; 5-Aminopentanal; Enzyme N6-(lipoyl)lysine; Enzyme N6-(dihydrolipoyl)lysine; L-Hydroxylysine; 4-Carboxy-1-hydroxybutyryl-ThPP

[Related pathways]
  Citrate cycle (TCA cycle); Lysine biosynthesis; Biotin metabolism
